Organism: Paraburkholderia phymatum STM815. Proteins placed by automatic annotation (unreviewed entries).

Member: aldose 1-epimerase (EC 5.1.3.3). Genes: Bphy_2344 (B2JFF1)
  alpha-D-glucose = beta-D-glucose [RHEA:10264]

Pathway: hexose metabolism (carbohydrate metabolism) in Paraburkholderia phymatum STM815.
